Glyoxylate and dicarboxylate metabolism in Bacteroides sp D2
Subsystem of AGORA2 Bacteroides sp D2, a genome-scale metabolic model of Bacteroides sp D2, version 2.01. It holds 5 reactions and 4 genes.

reaction | equation | compartment | EC | gene rule | PMID
GCALDD: Glycolaldehyde Dehydrogenase | glycolaldehyde + H2O + NAD+ → glycolate + 2 H+ + NADH | cytosol | 1.2.1.21 | - | -
GLYCLTDx: Glycolate dehydrogenase (NAD) | glyoxylate + H+ + NADH → glycolate + NAD+ | cytosol | 1.1.1.26 | 556259.3.peg.3013 | -
GLYCLTDy: Glycolate Dehydrogenase (NADP) | glyoxylate + H+ + NADPH → glycolate + NADP+ | cytosol | 1.1.1.79 | 556259.3.peg.3013 | -
LCARS: lacaldehyde reductase (S-propane-1,2-diol forming) | H+ + (S)-lactaldehyde + NADH ⇌ (S)-propane-1,2-diol + NAD+ | cytosol | 1.1.1.77 | 556259.3.peg.2504 | -
PGLYCP: Phosphoglycolate Phosphatase | 2-phosphonatoglycolate(3-) + H2O → glycolate + phosphate | cytosol | 3.1.3.18 | 556259.3.peg.1228 or 556259.3.peg.1318 | -